EMBL GEMs Sanguibacter gelidistatuariae ISLP 3: Cell Envelope Biosynthesis
Organism: Sanguibacter gelidistatuariae ISLP 3
104 reactions and 40 genes.
The model file names no subsystems; reactions are grouped by the subsystem or pathway that their identifiers have in BiGG, VMH, KEGG or MetaCyc, so a group may be only a fragment of its pathway.

1. 3-oxoacyl-[acyl-carrier-protein] reductase (n-C4:0) (3OAR40), EC 1.1.1.100
   Acetoacetyl-ACP + H+ + NADPH <-> (3R)-3-Hydroxyacyl-[acyl-carrier protein] + NADP+  (cytosol)
   Genes: WP_093181096.1 or WP_093181151.1 or WP_093185419.1 or WP_093186233.1

2. 3-hydroxyacyl-[acyl-carrier-protein] dehydratase (n-C4:0) (3HAD40), EC 4.2.1.58
   (3R)-3-Hydroxyacyl-[acyl-carrier protein] -> But-2-enoyl-[acyl-carrier protein] + H2O  (cytosol)

3. Enoyl-[acyl-carrier-protein] reductase (NADH) (n-C4:0) (EAR40x), EC 2.3.1.-
   But-2-enoyl-[acyl-carrier protein] + H+ + NADH -> Butyryl-ACP (n-C4:0ACP) + NAD+  (cytosol)

4. 3-oxoacyl-[acyl-carrier-protein] synthase (n-C6:0) (3OAS60), EC 2.3.1.86
   Butyryl-ACP (n-C4:0ACP) + H+ + Malonyl-[acyl-carrier protein] -> 3-Oxohexanoyl-[acyl-carrier protein] + Acyl carrier protein + CO2  (cytosol)
   Genes: WP_093184176.1

5. 3-oxoacyl-[acyl-carrier-protein] reductase (n-C6:0) (3OAR60), EC 2.3.1.86
   3-Oxohexanoyl-[acyl-carrier protein] + H+ + NADPH <-> (R)-3-Hydroxyhexanoyl-[acyl-carrier protein] + NADP+  (cytosol)
   Genes: WP_093181096.1 or WP_093181151.1 or WP_093185419.1 or WP_093186233.1

6. 3-hydroxyacyl-[acyl-carrier-protein] dehydratase (n-C6:0) (3HAD60), EC 4.2.1.59
   (R)-3-Hydroxyhexanoyl-[acyl-carrier protein] -> H2O + Trans-Hex-2-enoyl-[acyl-carrier protein]  (cytosol)

7. Enoyl-[acyl-carrier-protein] reductase (NADH) (n-C6:0) (EAR60x), EC 2.3.1.-
   H+ + NADH + Trans-Hex-2-enoyl-[acyl-carrier protein] -> Hexanoyl-ACP (n-C6:0ACP) + NAD+  (cytosol)

8. 3-oxoacyl-[acyl-carrier-protein] synthase (n-C8:0) (3OAS80), EC 2.3.1.86
   H+ + Hexanoyl-ACP (n-C6:0ACP) + Malonyl-[acyl-carrier protein] -> 3-Oxooctanoyl-[acyl-carrier protein] + Acyl carrier protein + CO2  (cytosol)
   Genes: WP_093184176.1

9. 3-oxoacyl-[acyl-carrier-protein] reductase (n-C8:0) (3OAR80), EC 2.3.1.86
   3-Oxooctanoyl-[acyl-carrier protein] + H+ + NADPH <-> (R)-3-Hydroxyoctanoyl-[acyl-carrier protein] + NADP+  (cytosol)
   Genes: WP_093181096.1 or WP_093181151.1 or WP_093185419.1 or WP_093186233.1

10. Acyl-[acyl-carrier-protein] synthetase (n-C14:0) (AACPS1), EC 6.2.1.20
   Acyl carrier protein + ATP + Tetradecanoate (n-C14:0) -> AMP + Myristoyl-ACP (n-C14:0ACP) + Diphosphate  (cytosol)
   Genes: WP_093186554.1

11. 3-oxoacyl-[acyl-carrier-protein] synthase (n-C16:0) (3OAS160), EC 2.3.1.86
   H+ + Malonyl-[acyl-carrier protein] + Myristoyl-ACP (n-C14:0ACP) -> 3-Oxohexadecanoyl-[acyl-carrier protein] + Acyl carrier protein + CO2  (cytosol)
   Genes: WP_093184176.1

12. 3-oxoacyl-[acyl-carrier-protein] reductase (n-C16:0) (3OAR160), EC 2.3.1.86
   3-Oxohexadecanoyl-[acyl-carrier protein] + H+ + NADPH <-> R-3-hydroxypalmitoyl-[acyl-carrier protein] + NADP+  (cytosol)
   Genes: WP_093181096.1 or WP_093181151.1 or WP_093185419.1 or WP_093186233.1

13. 3-hydroxyacyl-[acyl-carrier-protein] dehydratase (n-C16:0) (3HAD160), EC 4.2.1.59
   R-3-hydroxypalmitoyl-[acyl-carrier protein] -> H2O + Trans-Hexadec-2-enoyl-[acyl-carrier protein]  (cytosol)

14. Enoyl-[acyl-carrier-protein] reductase (NADPH) (n-C16:0) (EAR160y), EC 1.3.1.10
   H+ + NADPH + Trans-Hexadec-2-enoyl-[acyl-carrier protein] -> NADP+ + Palmitoyl-ACP (n-C16:0ACP)  (cytosol)

15. 3-oxoacyl-[acyl-carrier-protein] synthase (n-C18:0) (3OAS180), EC 2.3.1.41
   H+ + Malonyl-[acyl-carrier protein] + Palmitoyl-ACP (n-C16:0ACP) -> 3-Oxooctadecanoyl-[acyl-carrier protein] + Acyl carrier protein + CO2  (cytosol)
   Genes: WP_093184176.1

16. 3-oxoacyl-[acyl-carrier-protein] reductase (n-C18:0) (3OAR180), EC 1.1.1.100
   3-Oxooctadecanoyl-[acyl-carrier protein] + H+ + NADPH <-> (R)-3-Hydroxyoctadecanoyl-[acyl-carrier protein] + NADP+  (cytosol)
   Genes: WP_093181096.1 or WP_093181151.1 or WP_093185419.1 or WP_093186233.1

17. 3-hydroxyacyl-[acyl-carrier-protein] dehydratase (n-C18:0) (3HAD180), EC 4.2.1.61
   (R)-3-Hydroxyoctadecanoyl-[acyl-carrier protein] -> H2O + Trans-octadec-2-enoyl-[acyl-carrier protein]  (cytosol)

18. Enoyl-[acyl-carrier-protein] reductase (NADH) (n-C18:0) (EAR180x), EC 1.3.1.9
   H+ + NADH + Trans-octadec-2-enoyl-[acyl-carrier protein] -> NAD+ + Octadecanoyl-ACP (n-C18:0ACP)  (cytosol)

19. Acyl-[acyl-carrier-protein] synthetase  (n-C14:1) (AACPS2), EC 6.2.1.20
   Acyl carrier protein + ATP + Tetradecenoate (n-C14:1) -> AMP + Diphosphate + Cis-tetradec-7-enoyl-[acyl-carrier protein] (n-C14:1)  (cytosol)
   Genes: WP_093186554.1

20. 3-oxoacyl-[acyl-carrier-protein] synthase (n-C16:1) (3OAS161), EC 2.3.1.41
   H+ + Malonyl-[acyl-carrier protein] + Cis-tetradec-7-enoyl-[acyl-carrier protein] (n-C14:1) -> 3-oxo-cis-palm-9-eoyl-[acyl-carrier protein] + Acyl carrier protein + CO2  (cytosol)
   Genes: WP_093184176.1

21. 3-oxoacyl-[acyl-carrier-protein] reductase (n-C16:1) (3OAR161), EC 1.1.1.100
   3-oxo-cis-palm-9-eoyl-[acyl-carrier protein] + H+ + NADPH -> (R)-3-hydroxy-cis-palm-9-eoyl-[acyl-carrier protein] + NADP+  (cytosol)
   Genes: WP_093181096.1 or WP_093181151.1 or WP_093185419.1 or WP_093186233.1

22. 3-hydroxyacyl-[acyl-carrier-protein] dehydratase (n-C16:1) (3HAD161), EC 4.2.1.61
   (R)-3-hydroxy-cis-palm-9-eoyl-[acyl-carrier protein] -> H2O + Trans-3-cis-9-palmitoleoyl-[acyl-carrier protein]  (cytosol)

23. Enoyl-[acyl-carrier-protein] reductase (NADH) (n-C16:1) (EAR161x), EC 1.3.1.9
   H+ + NADH + Trans-3-cis-9-palmitoleoyl-[acyl-carrier protein] -> Cis-hexadec-9-enoyl-[acyl-carrier protein] (n-C16:1) + NAD+  (cytosol)

24. 3-oxoacyl-[acyl-carrier-protein] synthase (n-C18:1) (3OAS181), EC 2.3.1.179
   H+ + Cis-hexadec-9-enoyl-[acyl-carrier protein] (n-C16:1) + Malonyl-[acyl-carrier protein] -> 3-oxo-cis-vacc-11-enoyl-[acyl-carrier protein] + Acyl carrier protein + CO2  (cytosol)
   Genes: WP_093184176.1

25. 3-oxoacyl-[acyl-carrier-protein] reductase (n-C18:1) (3OAR181), EC 1.1.1.100
   3-oxo-cis-vacc-11-enoyl-[acyl-carrier protein] + H+ + NADPH -> (R)-3-hydroxy-cis-vacc-11-enoyl-[acyl-carrier protein] + NADP+  (cytosol)
   Genes: WP_093181096.1 or WP_093181151.1 or WP_093185419.1 or WP_093186233.1

26. 3-hydroxyacyl-[acyl-carrier-protein] dehydratase (n-C18:1) (3HAD181), EC 4.2.1.61
   (R)-3-hydroxy-cis-vacc-11-enoyl-[acyl-carrier protein] -> H2O + Trans-3-cis-11-vacceoyl-[acyl-carrier protein]  (cytosol)

27. Enoyl-[acyl-carrier-protein] reductase (NADH) (n-C18:1) (EAR181x), EC 1.3.1.9
   H+ + NADH + Trans-3-cis-11-vacceoyl-[acyl-carrier protein] -> NAD+ + Cis-octadec-11-enoyl-[acyl-carrier protein] (n-C18:1)  (cytosol)

28. Acyl-[acyl-carrier-protein] synthetase  (n-C16:0) (AACPS3), EC 6.2.1.20
   Acyl carrier protein + ATP + Hexadecanoate (n-C16:0) -> AMP + Palmitoyl-ACP (n-C16:0ACP) + Diphosphate  (cytosol)
   Genes: WP_093186554.1

29. Acyl-[acyl-carrier-protein] synthetase  (n-C16:1) (AACPS4)
   Acyl carrier protein + ATP + Hexadecenoate (n-C16:1) -> AMP + Cis-hexadec-9-enoyl-[acyl-carrier protein] (n-C16:1) + Diphosphate  (cytosol)
   Genes: WP_093186554.1

30. Acyl-[acyl-carrier-protein] synthetase  (n-C18:1) (AACPS5)
   Acyl carrier protein + ATP + Octadecenoate (n-C18:1) -> AMP + Cis-octadec-11-enoyl-[acyl-carrier protein] (n-C18:1) + Diphosphate  (cytosol)
   Genes: WP_093186554.1

31. Acyl-[acyl-carrier-protein] synthetase  (n-C18:0) (AACPS6), EC 6.2.1.20
   Acyl carrier protein + ATP + Octadecanoate (n-C18:0) -> AMP + Octadecanoyl-ACP (n-C18:0ACP) + Diphosphate  (cytosol)
   Genes: WP_093186554.1

32. Acyl-[acyl-carrier-protein] synthetase  (n-C12:0) (AACPS7), EC 6.2.1.
   Acyl carrier protein + ATP + Dodecanoate (n-C12:0) -> AMP + Dodecanoyl-ACP (n-C12:0ACP) + Diphosphate  (cytosol)
   Genes: WP_093186554.1

33. 3-oxoacyl-[acyl-carrier-protein] synthase (n-C14:0) (3OAS140), EC 2.3.1.86
   Dodecanoyl-ACP (n-C12:0ACP) + H+ + Malonyl-[acyl-carrier protein] -> 3-Oxotetradecanoyl-[acyl-carrier protein] + Acyl carrier protein + CO2  (cytosol)
   Genes: WP_093184176.1

34. 3-oxoacyl-[acyl-carrier-protein] reductase (n-C14:0) (3OAR140), EC 2.3.1.86
   3-Oxotetradecanoyl-[acyl-carrier protein] + H+ + NADPH <-> (R)-3-Hydroxytetradecanoyl-[acyl-carrier protein] + NADP+  (cytosol)
   Genes: WP_093181096.1 or WP_093181151.1 or WP_093185419.1 or WP_093186233.1

35. Acyl-[acyl-carrier-protein] synthetase  (n-C10:0) (AACPS8), EC 6.2.1.20
   Acyl carrier protein + ATP + Decanoate (n-C10:0) -> AMP + Decanoyl-ACP (n-C10:0ACP) + Diphosphate  (cytosol)
   Genes: WP_093186554.1

36. 3-oxoacyl-[acyl-carrier-protein] synthase (n-C12:0) (3OAS120), EC 2.3.1.86
   Decanoyl-ACP (n-C10:0ACP) + H+ + Malonyl-[acyl-carrier protein] -> 3-Oxododecanoyl-[acyl-carrier protein] + Acyl carrier protein + CO2  (cytosol)
   Genes: WP_093184176.1

37. 3-oxoacyl-[acyl-carrier-protein] reductase (n-C12:0) (3OAR120), EC 2.3.1.86
   3-Oxododecanoyl-[acyl-carrier protein] + H+ + NADPH <-> (R)-3-Hydroxydodecanoyl-[acyl-carrier protein] + NADP+  (cytosol)
   Genes: WP_093181096.1 or WP_093181151.1 or WP_093185419.1 or WP_093186233.1

38. Acyl-[acyl-carrier-protein] synthetase  (n-C8:0) (AACPS9), EC 6.2.1.
   Acyl carrier protein + ATP + Octanoate (n-C8:0) -> AMP + Octanoyl-ACP (n-C8:0ACP) + Diphosphate  (cytosol)
   Genes: WP_093186554.1

39. 3-oxoacyl-[acyl-carrier-protein] synthase (n-C10:0) (3OAS100), EC 2.3.1.86
   H+ + Malonyl-[acyl-carrier protein] + Octanoyl-ACP (n-C8:0ACP) -> 3-Oxodecanoyl-[acyl-carrier protein] + Acyl carrier protein + CO2  (cytosol)
   Genes: WP_093184176.1

40. 3-oxoacyl-[acyl-carrier-protein] reductase (n-C10:0) (3OAR100), EC 2.3.1.86
   3-Oxodecanoyl-[acyl-carrier protein] + H+ + NADPH <-> (R)-3-Hydroxydecanoyl-[acyl-carrier protein] + NADP+  (cytosol)
   Genes: WP_093181096.1 or WP_093181151.1 or WP_093185419.1 or WP_093186233.1

41. 3-hydroxyacyl-[acyl-carrier-protein] dehydratase (n-C10:0) (3HAD100), EC 4.2.1.59
   (R)-3-Hydroxydecanoyl-[acyl-carrier protein] -> H2O + Trans-Dec-2-enoyl-[acyl-carrier protein]  (cytosol)

42. Trans-2-decenoyl-ACP isomerase (T2DECAI)
   Trans-Dec-2-enoyl-[acyl-carrier protein] <-> Cis-dec-3-enoyl-[acyl-carrier protein] (n-C10:1)  (cytosol)

43. 3-oxoacyl-[acyl-carrier-protein] synthase (n-C12:1) (3OAS121), EC 2.3.1.41
   Cis-dec-3-enoyl-[acyl-carrier protein] (n-C10:1) + H+ + Malonyl-[acyl-carrier protein] -> 3-oxo-cis-dodec-5-enoyl-[acyl-carrier protein] + Acyl carrier protein + CO2  (cytosol)
   Genes: WP_093184176.1

44. 3-oxoacyl-[acyl-carrier-protein] reductase (n-C12:1) (3OAR121), EC 1.1.1.100
   3-oxo-cis-dodec-5-enoyl-[acyl-carrier protein] + H+ + NADPH -> (R)-3-hydroxy-cis-dodec-5-enoyl-[acyl-carrier protein] + NADP+  (cytosol)
   Genes: WP_093181096.1 or WP_093181151.1 or WP_093185419.1 or WP_093186233.1

45. 3-hydroxyacyl-[acyl-carrier-protein] dehydratase (n-C12:1) (3HAD121), EC 4.2.1.61
   (R)-3-hydroxy-cis-dodec-5-enoyl-[acyl-carrier protein] -> H2O + Trans-3-cis-5-dodecenoyl-[acyl-carrier protein]  (cytosol)

46. Enoyl-[acyl-carrier-protein] reductase (NADH) (n-C12:1) (EAR121x), EC 1.3.1.9
   H+ + NADH + Trans-3-cis-5-dodecenoyl-[acyl-carrier protein] -> Cis-dodec-5-enoyl-[acyl-carrier protein] (n-C12:1) + NAD+  (cytosol)

47. 3-oxoacyl-[acyl-carrier-protein] synthase (n-C14:1) (3OAS141), EC 2.3.1.41
   Cis-dodec-5-enoyl-[acyl-carrier protein] (n-C12:1) + H+ + Malonyl-[acyl-carrier protein] -> 3-oxo-cis-myristol-7-eoyl-[acyl-carrier protein] + Acyl carrier protein + CO2  (cytosol)
   Genes: WP_093184176.1

48. 3-oxoacyl-[acyl-carrier-protein] reductase (n-C14:1) (3OAR141), EC 1.1.1.100
   3-oxo-cis-myristol-7-eoyl-[acyl-carrier protein] + H+ + NADPH -> (R)-3-hydroxy-cis-myristol-7-eoyl-[acyl-carrier protein] + NADP+  (cytosol)
   Genes: WP_093181096.1 or WP_093181151.1 or WP_093185419.1 or WP_093186233.1

49. 3-hydroxyacyl-[acyl-carrier-protein] dehydratase (n-C14:1) (3HAD141), EC 4.2.1.61
   (R)-3-hydroxy-cis-myristol-7-eoyl-[acyl-carrier protein] -> H2O + Trans-3-cis-7-myristoleoyl-[acyl-carrier protein]  (cytosol)

50. Enoyl-[acyl-carrier-protein] reductase (NADH) (n-C14:1) (EAR141x), EC 1.3.1.9
   H+ + NADH + Trans-3-cis-7-myristoleoyl-[acyl-carrier protein] -> NAD+ + Cis-tetradec-7-enoyl-[acyl-carrier protein] (n-C14:1)  (cytosol)

51. D-alanine-D-alanine ligase (reversible) (ALAALAr), EC 6.3.2.4
   2 D-Alanine + ATP <-> ADP + D-Alanyl-D-alanine + H+ + Phosphate  (cytosol)
   Genes: WP_093180806.1 or WP_093186117.1

52. UDP-N-acetylmuramoyl-L-alanyl-D-glutamyl-meso-2,6-diaminopimeloyl-D-alanyl-D-alanine synthetase (UGMDDS), EC 6.3.2.10
   D-Alanyl-D-alanine + ATP + UDP-N-acetylmuramoyl-L-alanyl-D-gamma-glutamyl-meso-2,6-diaminopimelate -> ADP + H+ + Phosphate + UDP-N-acetylmuramoyl-L-alanyl-D-glutamyl-meso-2,6-diaminopimeloyl-D-alanyl-D-alanine  (cytosol)
   Genes: WP_093183187.1

53. Phospho-N-acetylmuramoyl-pentapeptide-transferase (meso-2,6-diaminopimelate) (PAPPT3), EC 2.7.8.13
   Undecaprenyl phosphate + UDP-N-acetylmuramoyl-L-alanyl-D-glutamyl-meso-2,6-diaminopimeloyl-D-alanyl-D-alanine -> Undecaprenyl-diphospho-N-acetylmuramoyl-L-alanyl-D-glutamyl-meso-2,6-diaminopimeloyl-D-alanyl-D-alanine + UMP  (cytosol)
   Genes: WP_093183188.1

54. UDP-N-acetylglucosamine-N-acetylmuramyl-(pentapeptide)pyrophosphoryl-undecaprenol N-acetylglucosamine transferase (UAGPT3), EC 2.4.1.227
   UDP-N-acetyl-D-glucosamine + Undecaprenyl-diphospho-N-acetylmuramoyl-L-alanyl-D-glutamyl-meso-2,6-diaminopimeloyl-D-alanyl-D-alanine -> H+ + Undecaprenyl-diphospho-N-acetylmuramoyl-(N-acetylglucosamine)-L-ala-D-glu-meso-2,6-diaminopimeloyl-D-ala-D-ala + UDP  (cytosol)
   Genes: WP_093183190.1

55. PBP substrate translocator (UAAGMDt)
   Undecaprenyl-diphospho-N-acetylmuramoyl-(N-acetylglucosamine)-L-ala-D-glu-meso-2,6-diaminopimeloyl-D-ala-D-ala [cytosol] <-> Undecaprenyl-diphospho-N-acetylmuramoyl-(N-acetylglucosamine)-L-ala-D-glu-meso-2,6-diaminopimeloyl-D-ala-D-ala [extracellular space]
   Genes: WP_093181858.1

56. Murein polymerizing transglycosylase 2 (three linked units) (MPTG2ex)
   Two linked disacharide pentapeptide murein units (uncrosslinked, middle of chain) + Undecaprenyl-diphospho-N-acetylmuramoyl-(N-acetylglucosamine)-L-ala-D-glu-meso-2,6-diaminopimeloyl-D-ala-D-ala -> H+ + Three linked disacharide pentapeptide murein units (uncrosslinked, middle of chain) + Undecaprenyl diphosphate  (extracellular space)
   Genes: WP_093185091.1

57. Murein crosslinking transpeptidase 1A:(A2pm->D-ala) (periplasm) (MCTP2Aex)
   Three linked disacharide pentapeptide murein units (uncrosslinked, middle of chain) -> 2 D-Alanine + Three disacharide linked murein units (pentapeptide crosslinked tetrapeptide (A2pm->D-ala) tetrapeptide corsslinked tetrapeptide (A2pm->D-ala)) (middle of chain)  (extracellular space)
   Genes: WP_093185091.1

58. Murein polymerizing transglycosylase (MPTGex)
   2 Undecaprenyl-diphospho-N-acetylmuramoyl-(N-acetylglucosamine)-L-ala-D-glu-meso-2,6-diaminopimeloyl-D-ala-D-ala -> 2 H+ + Two linked disacharide pentapeptide murein units (uncrosslinked, middle of chain) + 2 Undecaprenyl diphosphate  (extracellular space)
   Genes: WP_093185091.1

59. Murein crosslinking transpeptidase 1A:(A2pm->D-ala) (periplasm) (MCTP1Aex)
   Two linked disacharide pentapeptide murein units (uncrosslinked, middle of chain) -> D-Alanine + Two disacharide linked murein units, pentapeptide crosslinked tetrapeptide (A2pm->D-ala) (middle of chain)  (extracellular space)
   Genes: WP_093185091.1

60. Murein crosslinking transpeptidase 1B:(A2pm->A2pm) (periplasm) (MCTP1Bex)
   Two linked disacharide pentapeptide murein units (uncrosslinked, middle of chain) -> D-Alanyl-D-alanine + Two disacharide linked murein units, pentapeptide corsslinked tripeptide (A2pm->A2pm) (middle of chain)  (extracellular space)
   Genes: WP_093185091.1

61. Fatty-acid-CoA ligase (decanoate transport via vectoral Co-A coupling) (FACOAL100t2pp)
   ATP [cytosol] + CoA [cytosol] + Decanoate (n-C10:0) [periplasm] + H+ [periplasm] -> AMP [cytosol] + Decanoyl-CoA (n-C10:0CoA) [cytosol] + H+ [cytosol] + Diphosphate [cytosol]
   Genes: WP_093181899.1

62. Fatty-acid-CoA thioesterase (decanoate) (FACOAE100), EC 3.1.2.2
   Decanoyl-CoA (n-C10:0CoA) + H2O -> CoA + Decanoate (n-C10:0) + H+  (cytosol)
   Genes: WP_093182953.1

63. Fatty-acid-CoA ligase (dodecanoate transport via vectoral Co-A coupling) (FACOAL120t2pp)
   ATP [cytosol] + CoA [cytosol] + Dodecanoate (n-C12:0) [periplasm] + H+ [periplasm] -> AMP [cytosol] + Dodecanoyl-CoA (n-C12:0CoA) [cytosol] + H+ [cytosol] + Diphosphate [cytosol]
   Genes: WP_093181899.1

64. Fatty-acid-CoA thioesterase (dodecanoate) (FACOAE120), EC 3.1.2.2
   Dodecanoyl-CoA (n-C12:0CoA) + H2O -> CoA + Dodecanoate (n-C12:0) + H+  (cytosol)
   Genes: WP_093182953.1

65. Fatty-acid-CoA ligase (tetradecanoate transport via vectoral Co-A coupling) (FACOAL140t2pp)
   ATP [cytosol] + CoA [cytosol] + H+ [periplasm] + Tetradecanoate (n-C14:0) [periplasm] -> AMP [cytosol] + H+ [cytosol] + Diphosphate [cytosol] + Tetradecanoyl-CoA (n-C14:0CoA) [cytosol]
   Genes: WP_093181899.1

66. Fatty-acid-CoA thioesterase (tetradecanoate) (FACOAE140), EC 3.1.2.2
   H2O + Tetradecanoyl-CoA (n-C14:0CoA) -> CoA + H+ + Tetradecanoate (n-C14:0)  (cytosol)
   Genes: WP_093182953.1

67. Fatty-acid-CoA ligase (tetradecenoate transport via vectoral Co-A coupling) (FACOAL141t2pp)
   ATP [cytosol] + CoA [cytosol] + H+ [periplasm] + Tetradecenoate (n-C14:1) [periplasm] -> AMP [cytosol] + H+ [cytosol] + Diphosphate [cytosol] + Tetradecenoyl-CoA (n-C14:1CoA) [cytosol]
   Genes: WP_093181899.1

68. Fatty-acid-CoA thioesterase (tetradecenoate) (FACOAE141)
   H2O + Tetradecenoyl-CoA (n-C14:1CoA) -> CoA + H+ + Tetradecenoate (n-C14:1)  (cytosol)
   Genes: WP_093182953.1

69. Fatty-acid-CoA ligase (hexadecanoate transport via vectoral Co-A coupling) (FACOAL160t2pp)
   ATP [cytosol] + CoA [cytosol] + H+ [periplasm] + Hexadecanoate (n-C16:0) [periplasm] -> AMP [cytosol] + H+ [cytosol] + Palmitoyl-CoA (n-C16:0CoA) [cytosol] + Diphosphate [cytosol]
   Genes: WP_093181899.1

70. Fatty-acid-CoA thioesterase (hexadecanoate) (FACOAE160), EC 3.1.2.22
   H2O + Palmitoyl-CoA (n-C16:0CoA) -> CoA + H+ + Hexadecanoate (n-C16:0)  (cytosol)
   Genes: WP_093182953.1

71. Fatty-acid-CoA ligase (hexadecenoate transport via vectoral Co-A coupling) (FACOAL161t2pp)
   ATP [cytosol] + CoA [cytosol] + H+ [periplasm] + Hexadecenoate (n-C16:1) [periplasm] -> AMP [cytosol] + H+ [cytosol] + Hexadecenoyl-CoA (n-C16:1CoA) [cytosol] + Diphosphate [cytosol]
   Genes: WP_093181899.1

72. Fatty-acid-CoA thioesterase (hexadecenoate) (FACOAE161)
   H2O + Hexadecenoyl-CoA (n-C16:1CoA) -> CoA + H+ + Hexadecenoate (n-C16:1)  (cytosol)
   Genes: WP_093182953.1

73. Fatty-acid-CoA ligase (octadecanoate transport via vectoral Co-A coupling) (FACOAL180t2pp)
   ATP [cytosol] + CoA [cytosol] + H+ [periplasm] + Octadecanoate (n-C18:0) [periplasm] -> AMP [cytosol] + H+ [cytosol] + Diphosphate [cytosol] + Stearoyl-CoA (n-C18:0CoA) [cytosol]
   Genes: WP_093181899.1

74. Fatty-acid-CoA thioesterase (octadecanoate) (FACOAE180), EC 3.1.2.2
   H2O + Stearoyl-CoA (n-C18:0CoA) -> CoA + H+ + Octadecanoate (n-C18:0)  (cytosol)
   Genes: WP_093182953.1

75. Fatty-acid-CoA ligase (octadecenoate transport via vectoral Co-A coupling) (FACOAL181t2pp)
   ATP [cytosol] + CoA [cytosol] + H+ [periplasm] + Octadecenoate (n-C18:1) [periplasm] -> AMP [cytosol] + H+ [cytosol] + Octadecenoyl-CoA (n-C18:1CoA) [cytosol] + Diphosphate [cytosol]
   Genes: WP_093181899.1

76. Fatty-acid-CoA thioesterase (octadecenoate) (FACOAE181)
   H2O + Octadecenoyl-CoA (n-C18:1CoA) -> CoA + H+ + Octadecenoate (n-C18:1)  (cytosol)
   Genes: WP_093182953.1

77. Fatty-acid-CoA ligase (hexanoate transport via vectoral Co-A coupling) (FACOAL60t2pp)
   ATP [cytosol] + CoA [cytosol] + H+ [periplasm] + Hexanoate (n-C6:0) [periplasm] -> AMP [cytosol] + H+ [cytosol] + Hexanoyl-CoA (n-C6:0CoA) [cytosol] + Diphosphate [cytosol]
   Genes: WP_093181899.1

78. Fatty-acid-CoA thioesterase (hexanoate) (FACOAE60)
   H2O + Hexanoyl-CoA (n-C6:0CoA) -> CoA + H+ + Hexanoate (n-C6:0)  (cytosol)
   Genes: WP_093182953.1

79. Fatty-acid-CoA ligase (octanoate transport via vectoral Co-A coupling) (FACOAL80t2pp)
   ATP [cytosol] + CoA [cytosol] + H+ [periplasm] + Octanoate (n-C8:0) [periplasm] -> AMP [cytosol] + H+ [cytosol] + Octanoyl-CoA (n-C8:0CoA) [cytosol] + Diphosphate [cytosol]
   Genes: WP_093181899.1

80. Fatty-acid-CoA thioesterase (octanoate) (FACOAE80)
   H2O + Octanoyl-CoA (n-C8:0CoA) -> CoA + H+ + Octanoate (n-C8:0)  (cytosol)
   Genes: WP_093182953.1

81. Glucosamine-1-phosphate N-acetyltransferase (G1PACT), EC 2.3.1.157
   Acetyl-CoA + D-Glucosamine 1-phosphate -> N-Acetyl-D-glucosamine 1-phosphate + CoA + H+  (cytosol)
   Genes: WP_093183813.1

82. UDP-N-acetylglucosamine diphosphorylase (UAGDP), EC 2.7.7.23
   N-Acetyl-D-glucosamine 1-phosphate + H+ + UTP -> Diphosphate + UDP-N-acetyl-D-glucosamine  (cytosol)
   Genes: WP_093183813.1

83. UDP-N-acetylglucosamine 1-carboxyvinyltransferase (UAGCVT), EC 2.5.1.7
   Phosphoenolpyruvate + UDP-N-acetyl-D-glucosamine -> Phosphate + UDP-N-acetyl-3-O-(1-carboxyvinyl)-D-glucosamine  (cytosol)
   Genes: WP_093186102.1

84. UDP-N-acetylenolpyruvoylglucosamine reductase (UAPGR), EC 1.3.1.98
   H+ + NADPH + UDP-N-acetyl-3-O-(1-carboxyvinyl)-D-glucosamine -> NADP+ + UDP-N-acetylmuramate  (cytosol)
   Genes: WP_093186289.1

85. UDP-N-acetylmuramoyl-L-alanine synthetase (UAMAS), EC 6.3.2.8
   L-Alanine + ATP + UDP-N-acetylmuramate -> ADP + H+ + Phosphate + UDP-N-acetylmuramoyl-L-alanine  (cytosol)
   Genes: WP_093183191.1

86. UDP-N-acetylmuramoyl-L-alanyl-D-glutamate synthetase (UAMAGS), EC 6.3.2.9
   ATP + D-Glutamate + UDP-N-acetylmuramoyl-L-alanine -> ADP + H+ + Phosphate + UDP-N-acetylmuramoyl-L-alanyl-D-glutamate  (cytosol)
   Genes: WP_093183353.1

87. UDP-N-acetylmuramoyl-L-alanyl-D-glutamyl-meso-2,6-diaminopimelate synthetase (UAAGDS), EC 6.3.2.13
   Meso-2,6-Diaminoheptanedioate + ATP + UDP-N-acetylmuramoyl-L-alanyl-D-glutamate -> ADP + H+ + Phosphate + UDP-N-acetylmuramoyl-L-alanyl-D-gamma-glutamyl-meso-2,6-diaminopimelate  (cytosol)
   Genes: WP_093183185.1

88. Alpha-D-glucose cytidylyltransferase (G1PCTYT), EC 2.7.7.33
   CTP + D-Glucose 1-phosphate + H+ <-> Diphosphate + CDP-glucose  (cytosol)
   Genes: WP_093183634.1

89. CDP glucose 4 6 dehydratase (CDPGLC46DH), EC 4.2.1.45
   CDP-glucose -> H2O + CDP-4-dehydro-6-deoxy-D-glucose  (cytosol)

90. CDP 4 dehydro 6 deoxyglucose reductase (CDP4D6DGLCRx)
   H+ + NADH + CDP-4-dehydro-6-deoxy-D-glucose -> H2O + NAD+ + CDP-4-dehydro-3-6-dideoxy-D-glucose  (cytosol)

91. CDP abequose synthase (CDPABEQS)
   H+ + NADH + CDP-4-dehydro-3-6-dideoxy-D-glucose -> NAD+ + CDP-abequose  (cytosol)

92. Glucose-1-phosphate thymidylyltransferase (G1PTT), EC 2.7.7.24
   DTTP + D-Glucose 1-phosphate + H+ -> DTDPglucose + Diphosphate  (cytosol)
   Genes: WP_093183634.1 or WP_093186762.1 or WP_093186826.1

93. DTDPglucose 4,6-dehydratase (TDPGDH), EC 4.2.1.46
   DTDPglucose -> DTDP-4-dehydro-6-deoxy-D-glucose + H2O  (cytosol)
   Genes: WP_093180347.1 or WP_093183778.1 or WP_093186759.1

94. DTDP-4-dehydrorhamnose 3,5-epimerase (TDPDRE), EC 5.1.3.13
   DTDP-4-dehydro-6-deoxy-D-glucose -> DTDP-4-dehydro-6-deoxy-L-mannose  (cytosol)
   Genes: WP_093183816.1 or WP_093186817.1

95. DTDP-4-dehydrorhamnose reductase (TDPDRR), EC 1.1.1.133
   DTDP-4-dehydro-6-deoxy-L-mannose + H+ + NADPH -> DTDP-L-rhamnose + NADP+  (cytosol)
   Genes: WP_093186819.1

96. UTP-glucose-1-phosphate uridylyltransferase (irreversible) (GALUi), EC 2.7.7.9
   D-Glucose 1-phosphate + H+ + UTP -> Diphosphate + UDPglucose  (cytosol)
   Genes: WP_093184573.1

97. UDPglucose 6-dehydrogenase (UDPGD), EC 1.1.1.22
   H2O + 2 NAD+ + UDPglucose -> 3 H+ + 2 NADH + UDP-D-glucuronate  (cytosol)
   Genes: WP_093183845.1 or WP_093186831.1

98. Glutamine-fructose-6-phosphate transaminase (GF6PTA), EC 2.6.1.16
   D-Fructose 6-phosphate + L-Glutamine -> D-Glucosamine 6-phosphate + L-Glutamate  (cytosol)
   Genes: WP_093182188.1

99. Phosphoglucosamine mutase (PGAMT), EC 5.4.2.10
   D-Glucosamine 1-phosphate <-> D-Glucosamine 6-phosphate  (cytosol)
   Genes: WP_093180634.1 or WP_093182182.1

100. Glutamate racemase (GLUR), EC 5.1.1.3
   D-Glutamate <-> L-Glutamate  (cytosol)
   Genes: WP_093182900.1

101. Mannose-1-phosphate guanylyltransferase (GDP) (MAN1PT2), EC 2.7.7.22
   GDP + H+ + D-Mannose 1-phosphate -> GDP-D-mannose + Phosphate  (cytosol)
   Genes: WP_093182720.1

102. Myo-inositol 1-phosphatase (MI1PP), EC 3.1.3.25
   H2O + 1D-myo-Inositol 1-phosphate -> Myo-Inositol + Phosphate  (cytosol)
   Genes: WP_093183944.1

103. O-antigen Acetyl-Transferase (OACT)
   Acetyl-CoA + Undecaprenyl diphosphate galactose-rhamnose-mannose-abequose -> CoA + Undecaprenyl diphosphate galactose-rhamnose-mannose-abequose-acetyl  (cytosol)

104. Undecaprenyl-diphosphatase (UDCPDP)
   H2O + Undecaprenyl diphosphate -> H+ + Phosphate + Undecaprenyl phosphate  (cytosol)
   Genes: WP_093184752.1

Genes: WP_093181096.1, WP_093181151.1, WP_093185419.1, WP_093186233.1, WP_093184176.1, WP_093186554.1, WP_093180806.1, WP_093186117.1, WP_093182953.1, WP_093181899.1, WP_093183813.1, WP_093183634.1, WP_093186762.1, WP_093186826.1, WP_093184573.1, WP_093182188.1, WP_093182900.1, WP_093182720.1, WP_093185091.1, WP_093183944.1, WP_093183188.1, WP_093180634.1, WP_093182182.1, WP_093183816.1, WP_093186817.1, WP_093186819.1, WP_093180347.1, WP_093183778.1, WP_093186759.1, WP_093183185.1, WP_093181858.1, WP_093186102.1, WP_093183190.1, WP_093183353.1, WP_093183191.1, WP_093186289.1, WP_093184752.1, WP_093183845.1, WP_093186831.1, WP_093183187.1